MapMan bin: Protein biosynthesis > organelle machinery > plastidial ribosome > small ribosomal subunit proteome > component psRPS1
Species: Pisum sativum
Database: MapMan bin assignment (PLAZA 5.0)
Identifier: 17.7.2.2.1
Parent bin: Protein biosynthesis > organelle machinery > plastidial ribosome > small ribosomal subunit proteome

Genes assigned to this bin (1):
- Psat1g162760
